L-isoleucine biosynthesis in Mycobacterium florentinum

Class: Amino-acid biosynthesis. Proteins placed by automatic annotation (unreviewed entries).

Sub-pathway: 2-oxobutanoate from L-threonine
Step 1 of 1: threonine ammonia-lyase (EC 4.3.1.19). Genes: ilvA (AWC05_04145, A0A1X1TWC1)
  L-threonine = 2-oxobutanoate + NH4(+) [RHEA:22108]

Sub-pathway: L-isoleucine from 2-oxobutanoate
Step 1 of 4: acetolactate synthase (EC 2.2.1.6). Genes: AWC05_05865 (A0A1X1TU02), AWC05_05860 (A0A1X1TUI1), AWC05_06845 (A0A1X1TUJ0), AWC05_01185 (A0A1X1TZC1), AWC05_28520 (A0A1X1TZW0), AWC05_26720 (A0A1X1U3E2), AWC05_22055 (A0A1X1U5W5), AWC05_23015 (A0A1X1U6W3), AWC05_19450 (A0A1X1UAQ7), AWC05_14450 (A0A1X1UE05)
  2 pyruvate + H(+) = (2S)-2-acetolactate + CO2 [RHEA:25249]
Step 2 of 4: ketol-acid reductoisomerase (NADP(+)) (EC 1.1.1.86); ketol-acid reductoisomerase [NAD(P)(+)] (EC 1.1.1.383). Genes: ilvC (AWC05_05870, A0A1X1TU24)
  (2R)-2,3-dihydroxy-3-methylbutanoate + NADP(+) = (2S)-2-acetolactate + NADPH + H(+) [RHEA:22068]
  (2R,3R)-2,3-dihydroxy-3-methylpentanoate + NADP(+) = (S)-2-ethyl-2-hydroxy-3-oxobutanoate + NADPH + H(+) [RHEA:13493]
Step 3 of 4: dihydroxy-acid dehydratase (EC 4.2.1.9). Genes: ilvD (AWC05_22715, A0A1X1U628)
  (2R,3R)-2,3-dihydroxy-3-methylpentanoate = (S)-3-methyl-2-oxopentanoate + H2O [RHEA:27694]
  (2R)-2,3-dihydroxy-3-methylbutanoate = 3-methyl-2-oxobutanoate + H2O [RHEA:24809]
Step 4 of 4: branched-chain-amino-acid transaminase (EC 2.6.1.42). Genes: AWC05_12820 (A0A1X1UH75)
  L-leucine + 2-oxoglutarate = 4-methyl-2-oxopentanoate + L-glutamate [RHEA:18321]
  L-valine + 2-oxoglutarate = 3-methyl-2-oxobutanoate + L-glutamate [RHEA:24813]
  L-isoleucine + 2-oxoglutarate = (S)-3-methyl-2-oxopentanoate + L-glutamate [RHEA:24801]
